Organism: Piprites chloris. Proteins placed by automatic annotation (unreviewed entries).

Member. Genes: Inpp4b (PIPCHL_R00950, A0A7L0IR58)
  1D-myo-inositol 3,4-bisphosphate + H2O = 1D-myo-inositol 3-phosphate + phosphate [RHEA:43388]
Member. Genes: Inpp4a (PIPCHL_R04971, A0A7L0IMR5)
  1D-myo-inositol 1,3,4-trisphosphate + H2O = 1D-myo-inositol 1,3-bisphosphate + phosphate [RHEA:43392]
  1D-myo-inositol 3,4-bisphosphate + H2O = 1D-myo-inositol 3-phosphate + phosphate [RHEA:43388]

Pathway: phosphatidylinositol signaling pathway (signal transduction) in Piprites chloris.
